L-isoleucine biosynthesis in Streptomyces afghaniensis 772

Class: Amino-acid biosynthesis. Proteins placed by automatic annotation (unreviewed entries).

Sub-pathway: 2-oxobutanoate from pyruvate
Step 1 of 3: (R)-citramalate synthase (EC 2.3.3.21). Genes: STAFG_2503 (S4MLK4)
  pyruvate + acetyl-CoA + H2O = (3R)-citramalate + CoA + H(+) [RHEA:19045]

Sub-pathway: L-isoleucine from 2-oxobutanoate
Step 1 of 4: acetolactate synthase (EC 2.2.1.6). Genes: STAFG_2530 (S4MX21), STAFG_2529 (S4NPZ0)
  2 pyruvate + H(+) = (2S)-2-acetolactate + CO2 [RHEA:25249]
Step 2 of 4: ketol-acid reductoisomerase (NADP(+)) (EC 1.1.1.86); ketol-acid reductoisomerase [NAD(P)(+)] (EC 1.1.1.383). Genes: ilvC (STAFG_2528, S4MLM7)
  (2R)-2,3-dihydroxy-3-methylbutanoate + NADP(+) = (2S)-2-acetolactate + NADPH + H(+) [RHEA:22068]
  (2R,3R)-2,3-dihydroxy-3-methylpentanoate + NADP(+) = (S)-2-ethyl-2-hydroxy-3-oxobutanoate + NADPH + H(+) [RHEA:13493]
Step 3 of 4: dihydroxy-acid dehydratase (EC 4.2.1.9). Genes: ilvD (STAFG_6785, S4MKN0)
  (2R)-2,3-dihydroxy-3-methylbutanoate = 3-methyl-2-oxobutanoate + H2O [RHEA:24809]
  (2R,3R)-2,3-dihydroxy-3-methylpentanoate = (S)-3-methyl-2-oxopentanoate + H2O [RHEA:27694]
Step 4 of 4: branched-chain-amino-acid transaminase (EC 2.6.1.42). Genes: STAFG_2511 (S4MUL9)
  L-isoleucine + 2-oxoglutarate = (S)-3-methyl-2-oxopentanoate + L-glutamate [RHEA:24801]
  L-valine + 2-oxoglutarate = 3-methyl-2-oxobutanoate + L-glutamate [RHEA:24813]
  L-leucine + 2-oxoglutarate = 4-methyl-2-oxopentanoate + L-glutamate [RHEA:18321]
